# Biosynthesis of various plant secondary metabolites - Malaciobacter molluscorum
KEGG pathway amol00999
Organism: Malaciobacter molluscorum (Prokaryotes > Bacteria > Campylobacterota > Malaciobacter)
Projected from a reference pathway through KEGG orthologs, so not all of it need apply to this organism.
Class: Metabolism > Biosynthesis of other secondary metabolites

Reactions:
  L-Methionine => S-Adenosyl-L-methionine. Orthophosphate + Diphosphate + S-Adenosyl-L-methionine <=> ATP + L-Methionine + H2O (R00177, EC 2.5.1.6). Catalysed by S-adenosylmethionine synthetase: metK1 (AMOL_0491), metK2 (AMOL_2416).
  3-Dehydroshikimate => 3,5-Dehydroshikimate. 3-Dehydroshikimate + NADP+ <=> 3,5-Dehydroshikimate + NADPH + H+ (R12885, EC 1.1.1.25). Catalysed by shikimate dehydrogenase: aroE (AMOL_1568).
